(S)-3-hydroxy-3-methylglutaryl-CoA degradation in Coptotermes formosanus

Class: Metabolic intermediate metabolism. Proteins placed by automatic annotation (unreviewed entries).

Sub-pathway: acetoacetate from (S)-3-hydroxy-3-methylglutaryl-CoA
Step 1 of 1: hydroxymethylglutaryl-CoA lyase (EC 4.1.3.4). Genes: R4UW91, Cfor_05953 (A0A6L2Q0J4)
  (3S)-3-hydroxy-3-methylglutaryl-CoA = acetoacetate + acetyl-CoA [RHEA:24404]
